# Flagellar assembly - Acetobacter pomorum
KEGG pathway apom02040
Organism: Acetobacter pomorum (Prokaryotes > Bacteria > Alphaproteobacteria > Acetobacter)
Derived from the reference map by orthology, which does not show that the pathway is active here.
Only part of this genome's gene assignments is listed here.
Class: Cellular Processes > Cell motility

Genes:
CPF11_02475: RNA polymerase sigma factor RpoD [K03086]
